Fatty Acid Oxidation (Myristate) (PW380762)

Organism: Subdoligranulum variabile DSM 15176
Category: Metabolic
Propagated by homology from PW001021

Description
Fatty acid oxidation is also known as beta-oxidation. Fatty acids are an important energy source because they are anhydrous and can be reduced. Fatty acids are good sources of energy as they yield more energy than carbohydrates. The fatty acid oxidation pathway degrades fatty acids into acetyl-CoA under anaerobic and aerobic conditions. Enzymes of this pathway can process short and long chain fatty acids. The first step in the pathway is the conversion of acyl-CoA to enoyl-CoA. The pathway continues in a cycle, each turn removing two carbon atoms from the input acyl-CoA to produce acetyl-CoA. Each turn also produces NADH.

Reactions among these elements
1. Tetradecanoyl-CoA  + Hydrogen Ion + an oxidized electron-transfer flavoprotein  => Reduced electron-transfer flavoprotein + (2E)-Tetradecenoyl-CoA

Proteins
Acetyl-CoA acetyltransferase

Genes in the diagram
crt, SUBVAR_06288, SUBVAR_04392, SUBVAR_04394

Compounds and other labels in the diagram
(2E)-Tetradecenoyl-CoA; 3-Hydroxybutyryl-CoA; 3-Hydroxytetradecanoyl-CoA; 3-Oxotetradecanoyl-CoA; Acetyl-CoA; Adenosine monophosphate; Adenosine triphosphate; an oxidized electron-transfer flavoprotein ; Coenzyme A; Fatty acid; Hydrogen Ion; Lauroyl-CoA; Myristic acid; NAD; NADH; Protein; Reduced electron-transfer flavoprotein; Tetradecanoyl-CoA ; Water